Organism: Candidatus Beckwithbacteria bacterium GW2011 GWC1 49 16, genome GCA_001029675.1 (Other_Bacteria); 5 of 20 orthologous groups of one pathway present.

- PurB, Adenylosuccinate lyase (COG0015; EC 4.3.2.2): UY43_C0001G0160 (AKM78911.1, 459 aa)
- PurA, Adenylosuccinate synthase (COG0104; EC 6.3.4.4): UY43_C0001G0161 (AKM78912.1, 428 aa)
- GuaB, IMP dehydrogenase/GMP reductase (COG0516; EC 1.1.1.205): UY43_C0001G0162 (AKM78913.1, 350 aa)
- GuaA1, GMP synthase, glutamine amidotransferase domain (COG0518; EC 6.3.5.2): UY43_C0001G0348 (AKM79088.1, 504 aa)
- GuaA2, GMP synthase, PP-ATPase domain/subunit (COG0519; EC 6.3.5.2): UY43_C0001G0348 (AKM79088.1, 504 aa)
Not found in this genome: PurF (COG0034), PurD (COG0151), PurN (COG0299), PurT (COG0027), PurU (COG0788), PurL1 (COG0046), PurL2 (COG0047), PurS (COG1828), PurM (COG0150), PurK (COG0026), PurE (COG0041), PurC (COG0152), PurH (COG0138), PurP (COG1759), PurO (COG3363)

Pathway or system: Purine biosynthesis.
